G-protein mediated events

Organism: Mus musculus
Source: Reactome R-MMU-112040

Inferred computationally, by protein orthology, from the curated human pathway; names of forms and residue numbers follow that pathway's proteins.

Part of: Opioid Signalling
Sub-pathways:
- Adenylate cyclase inhibitory pathway
- PLC beta mediated events
- Adenylate cyclase activating pathway

Evidence (PubMed): 9422713, 9218123

Genes (sub-pathways included) (40): Adcy1, Adcy2, Adcy3, Adcy4, Adcy5, Adcy6, Adcy7, Adcy8, Adcy9, Calm1, Camk4, Camkk1, Camkk2, Gna11, Gna14, Gnai1, Gnai2, Gnai3, Gnal, Gnaq, Gnat3, Grk2, Mapk1, Pde1a, Pde1b, Pde1c, Pla2g4a, Plcb1, Plcb2, Plcb3, Plcb4, Prkaca, Prkacb, Prkar1a, Prkar1b, Prkar2a, Prkar2b, Prkca, Prkcd, Prkcg